23S rRNA modification in Agrobacterium fabrum C58

Genome GCF_000092025.1 (Alphaproteobacteria); 7 of 12 orthologous groups present.

- RlmE, 23S rRNA U2552 (ribose-2'-O)-methylase RlmE/FtsJ (COG0293; EC 2.1.1.166): ATU_RS03040 (WP_010971017.1, 246 aa)
  uridine(2552) in 23S rRNA + S-adenosyl-L-methionine = 2'-O-methyluridine(2552) in 23S rRNA + S-adenosyl-L-homocysteine + H(+)
- RlmH, 23S rRNA pseudoU1915 N3-methylase RlmH (COG1576; EC 2.1.1.177): ATU_RS13515 (WP_010972558.1, 160 aa)
  pseudouridine(1915) in 23S rRNA + S-adenosyl-L-methionine = N(3)-methylpseudouridine(1915) in 23S rRNA + S-adenosyl-L-homocysteine + H(+)
- RlmJ, 23S rRNA A2030 N6-methylase RlmJ (COG2961; EC 2.1.1.266): ATU_RS05605 (WP_010971419.1, 287 aa)
  adenosine(2030) in 23S rRNA + S-adenosyl-L-methionine = N(6)-methyladenosine(2030) in 23S rRNA + S-adenosyl-L-homocysteine + H(+)
- RlmK, 23S rRNA G2069 N7-methylase RlmK or C1962 C5-methylase RlmI (COG1092; EC 2.1.1.264): ATU_RS01630 (WP_035256137.1, 377 aa)
  guanosine(2069) in 23S rRNA + S-adenosyl-L-methionine = N(2)-methylguanosine(2069) in 23S rRNA + S-adenosyl-L-homocysteine + H(+)
- RlmN, 23S rRNA A2503 and tRNA A37 adenine C2-methylase RlmN (COG0820; EC 2.1.1.192): ATU_RS13015 (WP_010972481.1, 390 aa)
  (1) adenosine(2503) in 23S rRNA + 2 reduced [2Fe-2S]-[ferredoxin] + 2 S-adenosyl-L-methionine = 2-methyladenosine(2503) in 23S rRNA + 5'-deoxyadenosine + L-methionine + 2 oxidized [2Fe-2S]-[ferredoxin] + S-adenosyl-L-homocysteine. (2) adenosine(37) in tRNA + 2 reduced [2Fe-2S]-[ferredoxin] + 2 S-adenosyl-L-methionine = 2-methyladenosine(37) in tRNA + 5'-deoxyadenosine + L-methionine + 2 oxidized [2Fe-2S]-[ferredoxin] + S-adenosyl-L-homocysteine
- RlhA, 23S rRNA C2501 and tRNA U34 5'-hydroxylation protein RlhA/YrrN/YrrO (COG0826): ATU_RS20610 (WP_010973811.1, 325 aa), ATU_RS20615 (WP_169539090.1, 315 aa)
- RluA, 23S rRNA- or tRNA-specific pseudouridine synthase RluA (COG0564; EC 5.4.99.28;EC 5.4.99.29): ATU_RS07245 (WP_010971647.1, 329 aa), ATU_RS11910 (WP_010972327.1, 340 aa), ATU_RS18875 (WP_010973520.1, 222 aa)
  uridine(32) in tRNA = pseudouridine(32) in tRNA; uridine(746) in 23S rRNA = pseudouridine(746) in 23S rRNA
Not found in this genome: RlmF (COG3129), RlmL (COG0116), RlmM (COG2933), MrnC (COG1939), YhaM (COG3481)
